Organism: Levilactobacillus namurensis DSM 19117. Proteins placed by automatic annotation (unreviewed entries).

Member: ribonucleoside-diphosphate reductase (EC 1.17.4.1). Genes: FD30_GL001641 (A0A0R1JYI1), FD30_GL001640 (A0A0R1K7S7)
  a 2'-deoxyribonucleoside 5'-diphosphate + [thioredoxin]-disulfide + H2O = a ribonucleoside 5'-diphosphate + [thioredoxin]-dithiol [RHEA:23252]

Pathway: DNA replication (genetic information processing) in Levilactobacillus namurensis DSM 19117.
